Phosphatidylinositol signaling pathway in Nestor notabilis

Class: Signal transduction. Proteins placed by automatic annotation (unreviewed entries).

Member. Genes: N333_00949 (A0A091RYM9)
  1D-myo-inositol 1,3,4-trisphosphate + H2O = 1D-myo-inositol 1,3-bisphosphate + phosphate [RHEA:43392]
  1D-myo-inositol 3,4-bisphosphate + H2O = 1D-myo-inositol 3-phosphate + phosphate [RHEA:43388]
